Nitrogen metabolism in Candidozyma pseudohaemuli

Class: Energy metabolism. Proteins placed by automatic annotation (unreviewed entries).

Member: glutamate synthase (NADH) (EC 1.4.1.14). Genes: C7M61_004671 (A0A2P7YHI7)
  2 L-glutamate + NAD(+) = L-glutamine + 2-oxoglutarate + NADH + H(+) [RHEA:13753]
